Gluconeogenesis in Phytobacter MRY16-398

Genome GCF_003925915.1 (Gammaproteobacteria); 4 of 6 orthologous groups present.

- PpsA, Phosphoenolpyruvate synthase/pyruvate phosphate dikinase (COG0574; EC 2.7.9.1;EC 2.7.9.2): MRY16398_RS11905 (WP_041851594.1, 792 aa)
- PckA, Phosphoenolpyruvate carboxykinase, ATP-dependent (COG1866; EC 4.1.1.49): MRY16398_RS01960 (WP_041851381.1, 539 aa)
- Fbp, Fructose-1,6-bisphosphatase (COG0158; EC 3.1.3.11): MRY16398_RS25625 (WP_039077757.1, 332 aa)
- SuhB, Archaeal fructose-1,6-bisphosphatase (COG0483; EC 3.1.3.11): MRY16398_RS06900 (WP_039079650.1, 267 aa), MRY16398_RS12015 (WP_041851574.1, 263 aa), MRY16398_RS16280 (WP_039079279.1, 254 aa)
Not found in this genome: PckG (COG1274), FbpC (COG3855)
